Urate degradation in Achlya hypogyna

Class: Purine metabolism. Proteins placed by automatic annotation (unreviewed entries).

Sub-pathway: (S)-allantoin from urate
Step 1 of 3: factor independent urate hydroxylase (EC 1.7.3.3). Genes: ACHHYP_03453 (A0A1V9Z3P7)
  urate + O2 + H2O = 5-hydroxyisourate + H2O2 [RHEA:21368]
